Organism: Cohaesibacter celericrescens. Proteins placed by automatic annotation (unreviewed entries).

Sub-pathway: XMP from IMP
Step 1 of 1: IMP dehydrogenase (EC 1.1.1.205). Genes: guaB (C0081_08275, A0A2N5XS90)
  IMP + NAD(+) + H2O = XMP + NADH + H(+) [RHEA:11708]

Pathway: XMP biosynthesis via de novo pathway (purine metabolism) in Cohaesibacter celericrescens.
